Glyoxylate and dicarboxylate metabolism in Lactiplantibacillus argentoratensis DSM 16365
Subsystem of Lactobacillus plantarum subsp. argentoratensis DSM 16365 (Tjmoutinho/Lactobacillus), a genome-scale metabolic model of Lactiplantibacillus argentoratensis DSM 16365. It holds 7 reactions and 7 genes.
The model file names no subsystems; reactions are grouped by the subsystem or pathway that their identifiers have in BiGG, VMH, KEGG or MetaCyc, so a group may be only a fragment of its pathway.

1. (R)-Glycerate:NAD+ oxidoreductase, EC 1.1.1.60
   NAD + Glycerate <-> NADH + H+ + Tartronate semialdehyde  (cytosol)
   Genes: 1423831_._3_._peg_._1522 or 1423831_._3_._peg_._1522

2. (R)-Glycerate:NADP+ oxidoreductase, EC 1.1.1.60
   NADP + Glycerate <-> NADPH + H+ + Tartronate semialdehyde  (cytosol)
   Genes: 1423831_._3_._peg_._1522 or 1423831_._3_._peg_._1522

3. (R,R)-tartrate hydro-lyase (oxaloacetate-forming), EC 4.2.1.32
   Tartrate -> H2O + Oxaloacetate  (cytosol)
   Genes: 1423831_._3_._peg_._2067 or 1423831_._3_._peg_._2068

4. Glycolate:NADP+ oxidoreductase, EC 1.1.1.26, 1.1.1.79
   NADP + Glycolate <-> NADPH + Glyoxalate + H+  (cytosol)
   Genes: 1423831_._3_._peg_._1661 and 1423831_._3_._peg_._1661

5. Glycolate:NAD+ oxidoreductase, EC 1.1.1.26, 1.1.1.29, 1.1.99.14
   NAD + Glycolate <-> NADH + Glyoxalate + H+  (cytosol)
   Genes: (1423831_._3_._peg_._1661 and 1423831_._3_._peg_._1661) or 1423831_._3_._peg_._1661

6. glycine synthase, EC 1.4.4.2, 1.8.1.4, 2.1.2.10
   NAD + Glycine + Tetrahydrofolate <-> NADH + CO2 + NH3 + 5-10-Methylenetetrahydrofolate  (cytosol)
   Genes: 1423831_._3_._peg_._2981

7. hydroxypyruvate carboxy-lyase (glycolaldehyde-forming), EC 4.1.1.40
   H+ + Hydroxypyruvate <-> CO2 + Glycolaldehyde  (cytosol)
   Genes: 1423831_._3_._peg_._1356 or 1423831_._3_._peg_._450

Genes: 1423831_._3_._peg_._1522, 1423831_._3_._peg_._2067, 1423831_._3_._peg_._2068, 1423831_._3_._peg_._1661, 1423831_._3_._peg_._2981, 1423831_._3_._peg_._1356, 1423831_._3_._peg_._450